Pathway: Purine metabolism - Hibiscus syriacus (Rose-of-Sharon)
KEGG pathway hsyr00230
Organism: Hibiscus syriacus (Rose-of-Sharon) (Eukaryotes > Plants > Eudicots > Mallow family)
Derived from the reference map by orthology, which does not show that the pathway is active here.
Class: Metabolism > Nucleotide metabolism

## De novo purine biosynthesis, PRPP + glutamine => IMP (module M00048, complete in this genome)
1) 5-Phospho-alpha-D-ribose 1-diphosphate + L-Glutamine => 5-Phosphoribosylamine. 5-Phosphoribosylamine + Diphosphate + L-Glutamate <=> L-Glutamine + 5-Phospho-alpha-D-ribose 1-diphosphate + H2O (R01072, EC 2.4.2.14). Catalysed by amidophosphoribosyltransferase: 120172790, 120175492, 120179399, 120211375, 120214794.
2) 5-Phosphoribosylamine => 5'-Phosphoribosylglycinamide. ATP + 5-Phosphoribosylamine + Glycine <=> ADP + Orthophosphate + 5'-Phosphoribosylglycinamide (R04144, EC 6.3.4.13). Catalysed by phosphoribosylamine---glycine ligase: 120145003, 120184731, 120201686, 120211446.
3) 5'-Phosphoribosylglycinamide => 5'-Phosphoribosyl-N-formylglycinamide. 10-Formyltetrahydrofolate + 5'-Phosphoribosylglycinamide <=> Tetrahydrofolate + 5'-Phosphoribosyl-N-formylglycinamide (R04325, EC 2.1.2.2). Catalysed by phosphoribosylglycinamide formyltransferase: 120147245, 120188845.
4) 5'-Phosphoribosyl-N-formylglycinamide => 2-(Formamido)-N1-(5'-phosphoribosyl)acetamidine. ATP + 5'-Phosphoribosyl-N-formylglycinamide + L-Glutamine + H2O <=> ADP + Orthophosphate + 2-(Formamido)-N1-(5'-phosphoribosyl)acetamidine + L-Glutamate (R04463, EC 6.3.5.3). Catalysed by phosphoribosylformylglycinamidine synthase: 120129601, 120211647.
5) 2-(Formamido)-N1-(5'-phosphoribosyl)acetamidine => Aminoimidazole ribotide. ATP + 2-(Formamido)-N1-(5'-phosphoribosyl)acetamidine <=> ADP + Orthophosphate + Aminoimidazole ribotide (R04208, EC 6.3.3.1). Catalysed by phosphoribosylformylglycinamidine cyclo-ligase: 120141156, 120143722, 120158282, 120206149.
6) Aminoimidazole ribotide => 5-Carboxyamino-1-(5-phospho-D-ribosyl)imidazole. Reaction R07404. No gene is listed for this step.
7) 5-Carboxyamino-1-(5-phospho-D-ribosyl)imidazole <=> 1-(5-Phospho-D-ribosyl)-5-amino-4-imidazolecarboxylate. Reaction R07405. No gene is listed for this step.
  Alternative to steps 6-7: Aminoimidazole ribotide <=> 1-(5-Phospho-D-ribosyl)-5-amino-4-imidazolecarboxylate. 1-(5-Phospho-D-ribosyl)-5-amino-4-imidazolecarboxylate <=> Aminoimidazole ribotide + CO2 (R04209, EC 4.1.1.21). Catalysed by phosphoribosylaminoimidazole carboxylase: 120174201, 120189750.
8) 1-(5-Phospho-D-ribosyl)-5-amino-4-imidazolecarboxylate <=> 1-(5'-Phosphoribosyl)-5-amino-4-(N-succinocarboxamide)-imidazole. ATP + 1-(5-Phospho-D-ribosyl)-5-amino-4-imidazolecarboxylate + L-Aspartate <=> ADP + Orthophosphate + 1-(5'-Phosphoribosyl)-5-amino-4-(N-succinocarboxamide)-imidazole (R04591, EC 6.3.2.6). Catalysed by phosphoribosylaminoimidazole-succinocarboxamide synthase: 120190880, 120195138.
9) 1-(5'-Phosphoribosyl)-5-amino-4-(N-succinocarboxamide)-imidazole <=> 1-(5'-Phosphoribosyl)-5-amino-4-imidazolecarboxamide. 1-(5'-Phosphoribosyl)-5-amino-4-(N-succinocarboxamide)-imidazole <=> Fumarate + 1-(5'-Phosphoribosyl)-5-amino-4-imidazolecarboxamide (R04559, EC 4.3.2.2). Catalysed by adenylosuccinate lyase: 120187487, 120205654.
10) 1-(5'-Phosphoribosyl)-5-amino-4-imidazolecarboxamide => 1-(5'-Phosphoribosyl)-5-formamido-4-imidazolecarboxamide. 10-Formyltetrahydrofolate + 1-(5'-Phosphoribosyl)-5-amino-4-imidazolecarboxamide <=> Tetrahydrofolate + 1-(5'-Phosphoribosyl)-5-formamido-4-imidazolecarboxamide (R04560, EC 2.1.2.3). Catalysed by phosphoribosylaminoimidazolecarboxamide formyltransferase / IMP cyclohydrolase: 120120483, 120173926, 120190192.
11) 1-(5'-Phosphoribosyl)-5-formamido-4-imidazolecarboxamide <=> IMP. IMP + H2O <=> 1-(5'-Phosphoribosyl)-5-formamido-4-imidazolecarboxamide (R01127, EC 3.5.4.10). Catalysed by phosphoribosylaminoimidazolecarboxamide formyltransferase / IMP cyclohydrolase: 120120483, 120173926, 120190192.

## Guanine ribonucleotide biosynthesis, IMP => GDP,GTP (module M00050, complete in this genome)
1) IMP => Xanthosine 5'-phosphate. IMP + NAD+ + H2O <=> Xanthosine 5'-phosphate + NADH + H+ (R01130, EC 1.1.1.205). Catalysed by IMP dehydrogenase: 120117584, 120209256.
2) Xanthosine 5'-phosphate => GMP. ATP + Xanthosine 5'-phosphate + Ammonia <=> AMP + Diphosphate + GMP (R01230, EC 6.3.5.2). Catalysed by GMP synthase (glutamine-hydrolysing): 120138247, 120170982. Alternatively: ATP + Xanthosine 5'-phosphate + L-Glutamine + H2O <=> AMP + Diphosphate + GMP + L-Glutamate (R01231, EC 6.3.5.2). Catalysed by GMP synthase (glutamine-hydrolysing): 120138247, 120170982.
3) GMP <=> GDP. ATP + GMP <=> ADP + GDP (R00332, EC 2.7.4.8). Catalysed by guanylate kinase: 120130181, 120138270, 120158091, 120184009, 120194472, 120202898, 120213754.
4) GDP <=> GTP. ATP + GDP <=> ADP + GTP (R00330, EC 2.7.4.6). Catalysed by nucleoside-diphosphate kinase: 120128525, 120135017, 120161167, 120178560, 120191915, 120199563, 120202575, 120206545, 120213963.

## Adenine ribonucleotide biosynthesis, IMP => ADP,ATP (module M00049, complete in this genome)
1) IMP => N6-(1,2-Dicarboxyethyl)-AMP. GTP + IMP + L-Aspartate <=> GDP + Orthophosphate + N6-(1,2-Dicarboxyethyl)-AMP (R01135, EC 6.3.4.4). Catalysed by adenylosuccinate synthase: 120146633, 120202041, 120212284.
2) N6-(1,2-Dicarboxyethyl)-AMP => AMP. N6-(1,2-Dicarboxyethyl)-AMP <=> Fumarate + AMP (R01083, EC 4.3.2.2). Catalysed by adenylosuccinate lyase: 120187487, 120205654.
3) AMP <=> ADP. ATP + AMP <=> 2 ADP (R00127, EC 2.7.4.3). Catalysed by adenylate kinase: 120118874, 120121692, 120122033, 120122848, 120124293, 120129623, 120143031, 120145002, 120155032, 120156159, 120157556, 120160163, 120172642, 120174709, 120176432, 120184834, 120191800, 120193018, 120213262, 120216203; adenylate kinase: 120129762, 120136820, 120180001, 120189117.
4) ADP <=> ATP. ATP + NDP <=> ADP + Nucleoside triphosphate (R00331, EC 2.7.4.6). Catalysed by nucleoside-diphosphate kinase: 120128525, 120135017, 120161167, 120178560, 120191915, 120199563, 120202575, 120206545, 120213963.

## Deoxyribonucleotide biosynthesis, ADP/GDP/CDP/UDP => dATP/dGTP/dCTP/dUTP (module M00053, complete in this genome)
1) ADP => dADP. dADP + Thioredoxin disulfide + H2O <=> Thioredoxin + ADP (R02017, EC 1.17.4.1). Catalysed by ribonucleoside-diphosphate reductase subunit M1: 120163530, 120174400, 120184586; ribonucleoside-diphosphate reductase subunit M2: 120114370, 120128440, 120159456, 120169996, 120185610, 120212511.
2) dADP <=> dATP. ATP + dADP <=> ADP + dATP (R01137, EC 2.7.4.6). Catalysed by nucleoside-diphosphate kinase: 120128525, 120135017, 120161167, 120178560, 120191915, 120199563, 120202575, 120206545, 120213963.
3) New starting compound: GDP => dGDP. dGDP + Thioredoxin disulfide + H2O <=> GDP + Thioredoxin (R02019, EC 1.17.4.1). Catalysed by ribonucleoside-diphosphate reductase subunit M1: 120163530, 120174400, 120184586; ribonucleoside-diphosphate reductase subunit M2: 120114370, 120128440, 120159456, 120169996, 120185610, 120212511.
4) dGDP <=> dGTP. ATP + dGDP <=> ADP + dGTP (R01857, EC 2.7.4.6). Catalysed by nucleoside-diphosphate kinase: 120128525, 120135017, 120161167, 120178560, 120191915, 120199563, 120202575, 120206545, 120213963.
5) New starting compound: CDP => dCDP. dCDP + Thioredoxin disulfide + H2O <=> Thioredoxin + CDP (R02024, EC 1.17.4.1). Catalysed by ribonucleoside-diphosphate reductase subunit M1: 120163530, 120174400, 120184586; ribonucleoside-diphosphate reductase subunit M2: 120114370, 120128440, 120159456, 120169996, 120185610, 120212511.
6) dCDP => dCTP. ATP + dCDP <=> ADP + dCTP (R02326, EC 2.7.4.6). Catalysed by nucleoside-diphosphate kinase: 120128525, 120135017, 120161167, 120178560, 120191915, 120199563, 120202575, 120206545, 120213963.
7) New starting compound: UDP => dUDP. dUDP + Thioredoxin disulfide + H2O <=> Thioredoxin + UDP (R02018, EC 1.17.4.1). Catalysed by ribonucleoside-diphosphate reductase subunit M1: 120163530, 120174400, 120184586; ribonucleoside-diphosphate reductase subunit M2: 120114370, 120128440, 120159456, 120169996, 120185610, 120212511.
8) dUDP => dUTP. ATP + dUDP <=> ADP + dUTP (R02331, EC 2.7.4.6). Catalysed by nucleoside-diphosphate kinase: 120128525, 120135017, 120161167, 120178560, 120191915, 120199563, 120202575, 120206545, 120213963.

## Adenine ribonucleotide degradation, AMP => Urate (module M00958, partly present)
1) AMP => IMP. AMP + H2O <=> IMP + Ammonia (R00181, EC 3.5.4.6). Catalysed by AMP deaminase: 120134046, 120137365, 120142912, 120146884, 120151096, 120188311.
2) IMP => Inosine. IMP + H2O <=> Inosine + Orthophosphate (R01126, EC 3.1.3.5). Catalysed by 5'/3'-nucleotidase: 120119314, 120137549, 120146924, 120151159, 120169414, 120179682, 120196130, 120210269.
3) From the substrate of step 1: AMP => Adenosine. AMP + H2O <=> Adenosine + Orthophosphate (R00183, EC 3.1.3.5). Catalysed by 5'/3'-nucleotidase: 120119314, 120137549, 120146924, 120151159, 120169414, 120179682, 120196130, 120210269.
4) Adenosine => Inosine. Reaction R01560. No gene is listed for this step.
5) Inosine <=> Hypoxanthine. Reaction R01863. No gene is listed for this step.
6) Hypoxanthine => Xanthine. Hypoxanthine + NAD+ + H2O <=> Xanthine + NADH + H+ (R01768, EC 1.17.1.4). Catalysed by xanthine dehydrogenase/oxidase: 120144275, 120202913. Alternatively: Hypoxanthine + Oxygen + H2O <=> Xanthine + Hydrogen peroxide (R01769, EC 1.17.3.2). Catalysed by xanthine dehydrogenase/oxidase: 120144275, 120202913.
7) Xanthine => Urate. Xanthine + NAD+ + H2O <=> Urate + NADH + H+ (R02103, EC 1.17.1.4). Catalysed by xanthine dehydrogenase/oxidase: 120144275, 120202913. Alternatively: Xanthine + H2O + Oxygen <=> Urate + Hydrogen peroxide (R02107, EC 1.17.3.2). Catalysed by xanthine dehydrogenase/oxidase: 120144275, 120202913.

## Purine degradation, xanthine => urea (module M00546, partly present)
1) Xanthine => Urate. Reaction R02103 (120144275, 120202913), as in step 7 of module M00958. Alternatively: Reaction R02107 (120144275, 120202913), as in step 7 of module M00958.
2) Urate => 5-Hydroxyisourate. Urate + Oxygen + H2O <=> 5-Hydroxyisourate + Hydrogen peroxide (R02106, EC 1.7.3.3). Catalysed by urate oxidase: 120204471.
3) 5-Hydroxyisourate => 5-Hydroxy-2-oxo-4-ureido-2,5-dihydro-1H-imidazole-5-carboxylate. 5-Hydroxyisourate + H2O <=> 5-Hydroxy-2-oxo-4-ureido-2,5-dihydro-1H-imidazole-5-carboxylate (R06601, EC 3.5.2.17). Catalysed by 5-hydroxyisourate hydrolase / 2-oxo-4-hydroxy-4-carboxy-5-ureidoimidazoline decarboxylase: 120119501; hydroxyisourate hydrolase: 120143731.
4) 5-Hydroxy-2-oxo-4-ureido-2,5-dihydro-1H-imidazole-5-carboxylate => (S)-Allantoin. 5-Hydroxy-2-oxo-4-ureido-2,5-dihydro-1H-imidazole-5-carboxylate <=> (S)-Allantoin + CO2 (R06604, EC 4.1.1.97). Catalysed by 5-hydroxyisourate hydrolase / 2-oxo-4-hydroxy-4-carboxy-5-ureidoimidazoline decarboxylase: 120119501.
5) (S)-Allantoin <=> Allantoate. (S)-Allantoin + H2O <=> Allantoate (R02425, EC 3.5.2.5). Catalysed by allantoinase: 120206051.
6) Allantoate <=> Urea. Reaction R02422. No gene is listed for this step.

## Further reactions
  GMP => Guanosine. GMP + H2O <=> Guanosine + Orthophosphate (R01227, EC 3.1.3.5). Catalysed by 5'/3'-nucleotidase: 120119314, 120137549, 120146924, 120151159, 120169414, 120179682, 120196130, 120210269.
  D-Ribose 5-phosphate => 5-Phospho-alpha-D-ribose 1-diphosphate. ATP + D-Ribose 5-phosphate <=> AMP + 5-Phospho-alpha-D-ribose 1-diphosphate (R01049, EC 2.7.6.1). Catalysed by ribose-phosphate pyrophosphokinase: 120138463, 120160054, 120187429, 120193541, 120202182, 120210008.
  1-(5'-Phosphoribosyl)-5-amino-4-imidazolecarboxamide <=> 5-Amino-4-imidazolecarboxyamide. 1-(5'-Phosphoribosyl)-5-amino-4-imidazolecarboxamide + Diphosphate <=> 5-Amino-4-imidazolecarboxyamide + 5-Phospho-alpha-D-ribose 1-diphosphate (R04378, EC 2.4.2.7). Catalysed by adenine phosphoribosyltransferase: 120114313, 120118288, 120120038, 120120760, 120131333, 120135717, 120150761, 120182323, 120183735, 120191023, 120191372, 120193670, 120194532, 120200529, 120216577.
  Hypoxanthine => IMP. IMP + Diphosphate <=> Hypoxanthine + 5-Phospho-alpha-D-ribose 1-diphosphate (R01132, EC 2.4.2.8). Catalysed by hypoxanthine phosphoribosyltransferase: 120202968.
  dAMP <=> dADP. ATP + dAMP <=> ADP + dADP (R01547, EC 2.7.4.3). Catalysed by adenylate kinase: 120118874, 120121692, 120122033, 120122848, 120124293, 120129623, 120143031, 120145002, 120155032, 120156159, 120157556, 120160163, 120172642, 120174709, 120176432, 120184834, 120191800, 120193018, 120213262, 120216203; adenylate kinase: 120129762, 120136820, 120180001, 120189117.
  dAMP <=> Deoxyadenosine. dAMP + H2O <=> Deoxyadenosine + Orthophosphate (R02088, EC 3.1.3.5, 3.1.3.89). Catalysed by 5'/3'-nucleotidase: 120119314, 120137549, 120146924, 120151159, 120169414, 120179682, 120196130, 120210269; 5'-deoxynucleotidase: 120124145, 120192650, 120201378, 120203359.
  Adenine => 8-Hydroxyadenine. Adenine + NAD+ + H2O <=> 8-Hydroxyadenine + NADH + H+ (R12987, EC 1.17.1.4). Catalysed by xanthine dehydrogenase/oxidase: 120144275, 120202913.
  8-Hydroxyadenine => 2,8-Dihydroxyadenine. 8-Hydroxyadenine + NAD+ + H2O <=> 2,8-Dihydroxyadenine + NADH + H+ (R12988, EC 1.17.1.4). Catalysed by xanthine dehydrogenase/oxidase: 120144275, 120202913.
  8-Hydroxyadenine => 2,8-Dihydroxyadenine. 8-Hydroxyadenine + H2O + Oxygen <=> 2,8-Dihydroxyadenine + Hydrogen peroxide (R12990, EC 1.17.3.2). Catalysed by xanthine dehydrogenase/oxidase: 120144275, 120202913.
  Adenine => 8-Hydroxyadenine. Adenine + H2O + Oxygen <=> 8-Hydroxyadenine + Hydrogen peroxide (R12989, EC 1.17.3.2). Catalysed by xanthine dehydrogenase/oxidase: 120144275, 120202913.
  AMP <=> Adenine. AMP + Diphosphate <=> Adenine + 5-Phospho-alpha-D-ribose 1-diphosphate (R00190, EC 2.4.2.7). Catalysed by adenine phosphoribosyltransferase: 120114313, 120118288, 120120038, 120120760, 120131333, 120135717, 120150761, 120182323, 120183735, 120191023, 120191372, 120193670, 120194532, 120200529, 120216577.
  Adenosine <=> AMP. ATP + Adenosine <=> ADP + AMP (R00185, EC 2.7.1.20). Catalysed by adenosine kinase: 120124115, 120180919.
  Xanthine => Xanthosine 5'-phosphate. Xanthosine 5'-phosphate + Diphosphate <=> Xanthine + 5-Phospho-alpha-D-ribose 1-diphosphate (R02142, EC 2.4.2.8). Catalysed by hypoxanthine phosphoribosyltransferase: 120202968.
  Xanthosine 5'-phosphate => Xanthosine. Xanthosine 5'-phosphate + H2O <=> Xanthosine + Orthophosphate (R02719, EC 3.1.3.5). Catalysed by 5'/3'-nucleotidase: 120119314, 120137549, 120146924, 120151159, 120169414, 120179682, 120196130, 120210269.
  Allantoate => (S)-Ureidoglycine. Allantoate + H2O <=> (S)-Ureidoglycine + Ammonia + CO2 (R02423, EC 3.5.3.9). Catalysed by allantoate deiminase: 120190329, 120195894.
  (S)-Ureidoglycine => (S)-Ureidoglycolate. (S)-Ureidoglycine + H2O <=> (S)-Ureidoglycolate + Ammonia (R05554, EC 3.5.3.26). Catalysed by (S)-ureidoglycine aminohydrolase: 120114237, 120120380.
  (S)-Ureidoglycolate <=> Ammonia + CO2 + Glyoxylate. (S)-Ureidoglycolate + H2O <=> Glyoxylate + 2 Ammonia + CO2 (R00469, EC 3.5.1.116). Catalysed by ureidoglycolate amidohydrolase: 120152858.
  Urea => HCO3- + Ammonia. Urea + 2 H2O <=> HCO3- + 2 Ammonia (R13420, EC 3.5.1.5). Catalysed by urease: 120150275, 120150620, 120183250.
  ADP => AMP. ADP + H2O <=> AMP + Orthophosphate (R00122, EC 3.6.1.5). Catalysed by apyrase: 120170968, 120181206, 120203343; apyrase: 120117904, 120121520, 120154958, 120161703, 120164950, 120185305, 120206991, 120208982, 120213085.
  P1,P4-Bis(5'-adenosyl)tetraphosphate => ATP. P1,P4-Bis(5'-adenosyl)tetraphosphate + H2O <=> ATP + AMP (R00184, EC 3.6.1.17). Catalysed by bis(5'-nucleosidyl)-tetraphosphatase: 120118028, 120134360, 120145295, 120179605, 120197170, 120211519.
  ATP => ADP. ATP + H2O <=> ADP + Orthophosphate (R00086, EC 3.6.1.15, 3.6.1.5). Catalysed by apyrase: 120170968, 120181206, 120203343; nucleoside-triphosphatase: 120152229, 120153064, 120183798; apyrase: 120117904, 120121520, 120154958, 120161703, 120164950, 120185305, 120206991, 120208982, 120213085.
  ATP => AMP. ATP + H2O <=> AMP + Diphosphate (R00087, EC 3.6.1.9). Catalysed by ectonucleotide pyrophosphatase/phosphodiesterase family member 1/3: 120124232, 120166625, 120192315, 120203894, 120218799.
  Guanine => GMP. GMP + Diphosphate <=> Guanine + 5-Phospho-alpha-D-ribose 1-diphosphate (R01229, EC 2.4.2.8). Catalysed by hypoxanthine phosphoribosyltransferase: 120202968.
  Guanosine => Xanthosine. Guanosine + H2O <=> Xanthosine + Ammonia (R02145, EC 3.5.4.15). Catalysed by guanosine deaminase: 120174208, 120177443, 120213339.
  GDP => GMP. GDP + H2O <=> GMP + Orthophosphate (R00328, EC 3.6.1.5). Catalysed by apyrase: 120170968, 120181206, 120203343; apyrase: 120117904, 120121520, 120154958, 120161703, 120164950, 120185305, 120206991, 120208982, 120213085.
  dGTP => dGMP. dGTP + H2O <=> dGMP + Diphosphate (R01855, EC 3.6.1.-). Catalysed by XTP/dITP diphosphohydrolase: 120197966, 120213572.
  dGMP <=> Deoxyguanosine. dGMP + H2O <=> Deoxyguanosine + Orthophosphate (R01968, EC 3.1.3.5, 3.1.3.89). Catalysed by 5'/3'-nucleotidase: 120119314, 120137549, 120146924, 120151159, 120169414, 120179682, 120196130, 120210269; 5'-deoxynucleotidase: 120124145, 120192650, 120201378, 120203359.
  dGMP <=> dGDP. ATP + dGMP <=> ADP + dGDP (R02090, EC 2.7.4.8). Catalysed by guanylate kinase: 120130181, 120138270, 120158091, 120184009, 120194472, 120202898, 120213754.
  N6-Succino-2-amino-2'-deoxyadenylate => dZMP. N6-Succino-2-amino-2'-deoxyadenylate <=> dZMP + Fumarate (R12851, EC 4.3.2.2). Catalysed by adenylosuccinate lyase: 120187487, 120205654.
  dZMP => dZDP. dZMP + ATP <=> dZDP + ADP (R12852, EC 2.7.4.8). Catalysed by guanylate kinase: 120130181, 120138270, 120158091, 120184009, 120194472, 120202898, 120213754.
  dZDP => dZTP. dZDP + ATP <=> dZTP + ADP (R12853, EC 2.7.4.6). Catalysed by nucleoside-diphosphate kinase: 120128525, 120135017, 120161167, 120178560, 120191915, 120199563, 120202575, 120206545, 120213963.
  GTP => GDP. GTP + H2O <=> GDP + Orthophosphate (R00335, EC 3.6.1.5). Catalysed by apyrase: 120170968, 120181206, 120203343; apyrase: 120117904, 120121520, 120154958, 120161703, 120164950, 120185305, 120206991, 120208982, 120213085.
  GTP => GMP. GTP + H2O <=> GMP + Diphosphate (R00426, EC 3.6.1.9). Catalysed by ectonucleotide pyrophosphatase/phosphodiesterase family member 1/3: 120124232, 120166625, 120192315, 120203894, 120218799.
  GTP => Guanosine 3'-diphosphate 5'-triphosphate. ATP + GTP <=> AMP + Guanosine 3'-diphosphate 5'-triphosphate (R00429, EC 2.7.6.5). Catalysed by GTP pyrophosphokinase: 120115677, 120137555, 120169750, 120172480, 120173704, 120179685, 120181971, 120189044, 120191722, 120195122.
  Guanosine 3'-diphosphate 5'-triphosphate <=> Guanosine 3',5'-bis(diphosphate). Guanosine 3'-diphosphate 5'-triphosphate + H2O <=> Guanosine 3',5'-bis(diphosphate) + Orthophosphate (R03409, EC 3.6.1.11). Catalysed by exopolyphosphatase: 120116993.
  GTP => 3',5'-Cyclic GMP. GTP <=> 3',5'-Cyclic GMP + Diphosphate (R00434, EC 4.6.1.2). Catalysed by phytosulfokine receptor 1: 120169601, 120178843, 120193396, 120215383; leucine-rich repeat receptor-like protein kinase PEPR: 120140004, 120183371; guanylate cyclase: 120162382, 120185426.
  GTP => P1,P4-Bis(5'-guanosyl) tetraphosphate. P1,P4-Bis(5'-guanosyl) tetraphosphate + H2O <=> GTP + GMP (R01232, EC 3.6.1.17). Catalysed by bis(5'-nucleosidyl)-tetraphosphatase: 120118028, 120134360, 120145295, 120179605, 120197170, 120211519.
  P1,P3-Bis(5'-adenosyl) triphosphate => ADP. P1,P3-Bis(5'-adenosyl) triphosphate + H2O <=> ADP + AMP (R00187, EC 3.6.1.29). Catalysed by bis(5'-adenosyl)-triphosphatase: 120137709, 120139663, 120201094.
  ITP => IDP. ITP + H2O <=> IDP + Orthophosphate (R00719, EC 3.6.1.5). Catalysed by apyrase: 120170968, 120181206, 120203343; apyrase: 120117904, 120121520, 120154958, 120161703, 120164950, 120185305, 120206991, 120208982, 120213085.
  IDP <=> ITP. ATP + IDP <=> ADP + ITP (R00722, EC 2.7.4.6). Catalysed by nucleoside-diphosphate kinase: 120128525, 120135017, 120161167, 120178560, 120191915, 120199563, 120202575, 120206545, 120213963.
  ITP => IMP. ITP + H2O <=> IMP + Diphosphate (R00720, EC 3.6.1.66). Catalysed by XTP/dITP diphosphohydrolase: 120197966, 120213572.
  IDP => IMP. IDP + H2O <=> IMP + Orthophosphate (R00961, EC 3.6.1.5). Catalysed by apyrase: 120170968, 120181206, 120203343; apyrase: 120117904, 120121520, 120154958, 120161703, 120164950, 120185305, 120206991, 120208982, 120213085.
  ADP-ribose => D-Ribose 5-phosphate. ADP-ribose + H2O <=> AMP + D-Ribose 5-phosphate (R01054, EC 3.6.1.13, 3.6.1.53). Catalysed by manganese-dependent ADP-ribose/CDP-alcohol diphosphatase: 120122201, 120155034, 120155035; ADP-ribose/FAD diphosphatase: 120202029; ADP-ribose/NAD+ diphosphatase: 120119459, 120121807, 120126558, 120133183, 120141531, 120144952, 120147096, 120151229, 120164611, 120217192.
  ADP-ribose => alpha-D-Ribose 1-phosphate. ADP-ribose + H2O <=> alpha-D-Ribose 1-phosphate + AMP (R01885, EC 3.6.1.21). Catalysed by ADP-sugar diphosphatase: 120135219.
  alpha-D-Ribose 1-phosphate <=> D-Ribose 5-phosphate (R01057, EC 5.4.2.2). Catalysed by phosphoglucomutase: 120125937, 120150480, 120179525, 120181947, 120210823, 120211954.
  P1,P4-Bis(5'-xanthosyl) tetraphosphate => XTP. P1,P4-Bis(5'-xanthosyl) tetraphosphate + H2O <=> XTP + Xanthosine 5'-phosphate (R02805, EC 3.6.1.17). Catalysed by bis(5'-nucleosidyl)-tetraphosphatase: 120118028, 120134360, 120145295, 120179605, 120197170, 120211519.
  XTP => Xanthosine 5'-phosphate. XTP + H2O <=> Xanthosine 5'-phosphate + Diphosphate (R02720, EC 3.6.1.66). Catalysed by XTP/dITP diphosphohydrolase: 120197966, 120213572.
  dIDP <=> dITP. ATP + dIDP <=> ADP + dITP (R03530, EC 2.7.4.6). Catalysed by nucleoside-diphosphate kinase: 120128525, 120135017, 120161167, 120178560, 120191915, 120199563, 120202575, 120206545, 120213963.
  dITP => 2'-Deoxyinosine 5'-phosphate. dITP + H2O <=> 2'-Deoxyinosine 5'-phosphate + Diphosphate (R03531, EC 3.6.1.66). Catalysed by XTP/dITP diphosphohydrolase: 120197966, 120213572.
  3'-AMP => Adenosine. 3'-AMP + H2O <=> Adenosine + Orthophosphate (R01562, EC 3.1.3.6). Catalysed by 5'/3'-nucleotidase: 120119314, 120137549, 120146924, 120151159, 120169414, 120179682, 120196130, 120210269.
  Guanosine 3'-phosphate => Guanosine. Guanosine 3'-phosphate + H2O <=> Guanosine + Orthophosphate (R02148, EC 3.1.3.6). Catalysed by 5'/3'-nucleotidase: 120119314, 120137549, 120146924, 120151159, 120169414, 120179682, 120196130, 120210269.
  Sulfate => Adenylyl sulfate. ATP + Sulfate <=> Diphosphate + Adenylyl sulfate (R00529, EC 2.7.7.4). Catalysed by 3'-phosphoadenosine 5'-phosphosulfate synthase: 120189938, 120198732, 120204835, 120213847, 120218275.
  Adenylyl sulfate => 3'-Phosphoadenylyl sulfate. ATP + Adenylyl sulfate <=> ADP + 3'-Phosphoadenylyl sulfate (R00509, EC 2.7.1.25). Catalysed by adenylylsulfate kinase: 120118900, 120122717, 120130584, 120138238, 120141694, 120152247, 120163824, 120164936, 120173353, 120184024, 120202963; 3'-phosphoadenosine 5'-phosphosulfate synthase: 120189938, 120198732, 120204835, 120213847, 120218275.

## Compounds on the reference map, across all species
ATP; ADP; CO2; Ammonia; AMP; GDP; Glycine; DNA; GTP; RNA; Glyoxylate; 3'-Phosphoadenylyl sulfate; Adenosine 3',5'-bisphosphate; Sulfate; L-Glutamine; ITP; Urea; IDP; D-Ribose 5-phosphate; 5-Phospho-alpha-D-ribose 1-diphosphate; IMP; dATP; GMP; Adenine; Carbamoyl phosphate; dADP; Oxalate; Adenosine; Adenylyl sulfate; Guanine; Hypoxanthine; dGTP; HCO3-; Inosine; ADP-ribose; Deoxyguanosine; dAMP; dGDP; dGMP; Urate; Xanthine; Guanosine; Allantoate; Deoxyadenosine; 3',5'-Cyclic AMP; (S)-Ureidoglycolate; alpha-D-Ribose 1-phosphate; Xanthosine 5'-phosphate; XTP; Oxalureate; 3',5'-Cyclic GMP; Guanosine 3',5'-bis(diphosphate); P1,P4-Bis(5'-adenosyl)tetraphosphate; P1,P4-Bis(5'-guanosyl) tetraphosphate; dIDP; dITP; 3'-AMP; Oxamate; Xanthosine; (S)-Ureidoglycine; (R)(-)-Allantoin; (S)-Allantoin; 2',3'-Cyclic AMP; N-Formiminoglycine; 5-Phosphoribosylamine; Aminoimidazole ribotide; Adenosine tetraphosphate; Inosine 5'-tetraphosphate; N6-(1,2-Dicarboxyethyl)-AMP; 5'-Phosphoribosylglycinamide; 5-Amino-4-imidazolecarboxyamide; 5'-Phosphoribosyl-N-formylglycinamide; P1,P4-Bis(5'-xanthosyl) tetraphosphate; Guanosine 3'-diphosphate 5'-triphosphate; 2-(Formamido)-N1-(5'-phosphoribosyl)acetamidine; 1-(5'-Phosphoribosyl)-5-amino-4-imidazolecarboxamide; 1-(5'-Phosphoribosyl)-5-formamido-4-imidazolecarboxamide; 1-(5-Phospho-D-ribosyl)-5-amino-4-imidazolecarboxylate; 1-(5'-Phosphoribosyl)-5-amino-4-(N-succinocarboxamide)-imidazole; 5-Aminoimidazole; Deoxyinosine; Urate-3-ribonucleoside; 5-Ureido-4-imidazole carboxylate; 5-Amino-4-imidazole carboxylate; Acetyl adenylate; Guanosine 3'-phosphate; 2',3'-Cyclic GMP; Imidazolone; 2'-Deoxyinosine 5'-phosphate; P1,P3-Bis(5'-adenosyl) triphosphate; 5'-Benzoylphosphoadenosine; 5'-Butyrylphosphoinosine; 5-Hydroxyisourate; 5-Hydroxy-2-oxo-4-ureido-2,5-dihydro-1H-imidazole-5-carboxylate; 5-Carboxyamino-1-(5-phospho-D-ribosyl)imidazole; N6-Succino-2-amino-2'-deoxyadenylate; dZMP; dZDP; dZTP; 8-Hydroxyadenine; 2,8-Dihydroxyadenine

## Modules complete in this genome
  De novo purine biosynthesis, PRPP + glutamine => IMP (M00048)
  Adenine ribonucleotide biosynthesis, IMP => ADP,ATP (M00049)
  Guanine ribonucleotide biosynthesis, IMP => GDP,GTP (M00050)
  Deoxyribonucleotide biosynthesis, ADP/GDP/CDP/UDP => dATP/dGTP/dCTP/dUTP (M00053)
  PRPP biosynthesis, ribose-5P => PRPP (M00005)

## Related pathways
  Pentose phosphate pathway; Arginine biosynthesis; Alanine, aspartate and glutamate metabolism; Glycine, serine and threonine metabolism; Histidine metabolism; Glyoxylate and dicarboxylate metabolism; Thiamine metabolism; Riboflavin metabolism; Folate biosynthesis
